Methionine and cysteine metabolism in Rubrobacter xylanophilus DSM 9941
Subsystem of AGORA2 Rubrobacter xylanophilus DSM 9941, a genome-scale metabolic model of Rubrobacter xylanophilus DSM 9941, version 2.01. It holds 10 reactions and 13 genes.

- 5 Methyltetrahydropteroyltri L glutamate + S-Adenosyl-L-homocysteine + proton ⇌ S-Adenosyl-L-methionine + Tetrahydropteroyltri L glutamate in the cytosol. Methyltransferase (EC 2.1.1.-), encoded by RXYL_RS04225 or RXYL_RS04220. MetaNetX MNXR29256.
- S-Adenosyl-L-homocysteine + Water ⇌ Adenosine + L-homocysteine in the cytosol. Adenosylhomocysteinase (EC 3.3.1.1), encoded by RXYL_RS10030 or RXYL_RS01160. MetaNetX MNXR578.
- 5-Methyltetrahydrofolate + L-homocysteine ⇌ proton + L-methionine + 5,6,7,8-Tetrahydrofolate in the cytosol. 5-MethyltetrahydrofolateL-homocysteine S-methyltransferase (EC 2.1.1.13), no gene assigned. MetaNetX MNXR3495.
- ATP + Water + L-methionine → S-Adenosyl-L-methionine + hydrogenphosphate + Diphosphate in the cytosol. Methionine Adenosyltransferase (EC 2.5.1.6), encoded by RXYL_RS07480. Rhea 21083; KEGG R00177; MetaNetX MNXR101407.
- L-Methionine Sulfoxide + Reduced thioredoxin ⇌ Water + L-methionine + Oxidized thioredoxin in the cytosol. L-methionine-S-oxide reductase, reversible (EC 1.8.4.13, 1.8.4.14), encoded by RXYL_RS14305. MetaNetX MNXR83306.
- O-Acetyl-L-serine + Reduced thioredoxin + thiosulfate(2-) ⇌ Acetate + L-cysteine + proton + Sulfite + Oxidized thioredoxin in the cytosol. cysteine synthase (Thiosulfate) (EC 2.5.1.47), encoded by RXYL_RS02335 or RXYL_RS03725 or RXYL_RS03820 or RXYL_RS15935 or RXYL_RS02120. MetaNetX MNXR82091.
- 5 Methyltetrahydropteroyltri L glutamate + L-homocysteine → L-methionine + Tetrahydropteroyltri L glutamate in the cytosol. 5 methyltetrahydropteroyltriglutamate homocysteine S methyltransferase (EC 2.1.1.14), encoded by RXYL_RS04225 or RXYL_RS04220. MetaNetX MNXR7613.
- O-Acetyl-L-serine + Hydrogen sulfide → Acetate + L-cysteine + proton in the cytosol. cysteine synthase (EC 2.5.1.47), encoded by RXYL_RS02120 or RXYL_RS15935 or RXYL_RS03820 or RXYL_RS02335 or RXYL_RS03725. MetaNetX MNXR30965.
- Acetyl-CoA + L-homoserine ⇌ O-Acetyl-L-homoserine + Coenzyme A in the cytosol. homoserine O-trans-acetylase (EC 2.3.1.31), encoded by RXYL_RS05540. MetaNetX MNXR3046.
- Phosphoadenosine phosphosulfate + Reduced thioredoxin → 2 proton + adenosine 3,5-bismonophosphate(4-) + Sulfite + Oxidized thioredoxin in the cytosol. RE3009C, encoded by RXYL_RS04860 and RXYL_RS04860. MetaNetX MNXR83571.

Genes: RXYL_RS04225, RXYL_RS04220, RXYL_RS10030, RXYL_RS01160, RXYL_RS02120, RXYL_RS15935, RXYL_RS03820, RXYL_RS02335, RXYL_RS03725, RXYL_RS05540, RXYL_RS07480, RXYL_RS14305, RXYL_RS04860